A KEGG organism pathway
Organism: Geobacillus thermoleovorans KCTC 3570 (Prokaryotes > Bacteria > Bacilli > Geobacillus)
The steps and any description are KEGG's general ones. This genome's genes are matched to them by orthology.

Reaction sequence 1:
1) L-Valine <=> 3-Methyl-2-oxobutanoic acid. L-Valine + 2-Oxoglutarate <=> 3-Methyl-2-oxobutanoic acid + L-Glutamate (R01214, EC 2.6.1.42). Catalysed by branched-chain amino acid aminotransferase: GT3570_13050.
2) 3-Methyl-2-oxobutanoic acid => 2-Dehydropantoate. 5,10-Methylenetetrahydrofolate + 3-Methyl-2-oxobutanoic acid + H2O <=> Tetrahydrofolate + 2-Dehydropantoate (R01226, EC 2.1.2.11). Catalysed by 3-methyl-2-oxobutanoate hydroxymethyltransferase: GT3570_10365.
3) 2-Dehydropantoate <=> (R)-Pantoate. (R)-Pantoate + NADP+ <=> 2-Dehydropantoate + NADPH + H+ (R02472, EC 1.1.1.169). Catalysed by 2-dehydropantoate 2-reductase: GT3570_02950, GT3570_05235.
4) New starting compound: L-Aspartate => beta-Alanine. L-Aspartate <=> beta-Alanine + CO2 (R00489, EC 4.1.1.11). Catalysed by aspartate 1-decarboxylase: GT3570_10355.
5) (R)-Pantoate + beta-Alanine => Pantothenate. ATP + (R)-Pantoate + beta-Alanine <=> AMP + Diphosphate + Pantothenate (R02473, EC 6.3.2.1). Catalysed by pantoate--beta-alanine ligase: GT3570_10360.

Reaction sequence 2:
1) Pantothenate => D-4'-Phosphopantothenate. ATP + Pantothenate <=> ADP + D-4'-Phosphopantothenate (R03018, EC 2.7.1.33). Catalysed by type III pantothenate kinase: GT3570_00320.
2) D-4'-Phosphopantothenate => (R)-4'-Phosphopantothenoyl-L-cysteine. CTP + D-4'-Phosphopantothenate + L-Cysteine <=> CMP + Diphosphate + (R)-4'-Phosphopantothenoyl-L-cysteine (R04231, EC 6.3.2.5). Catalysed by phosphopantothenoylcysteine decarboxylase / phosphopantothenate---cysteine ligase: GT3570_05485.
3) (R)-4'-Phosphopantothenoyl-L-cysteine => Pantetheine 4'-phosphate. (R)-4'-Phosphopantothenoyl-L-cysteine <=> Pantetheine 4'-phosphate + CO2 (R03269, EC 4.1.1.36). Catalysed by phosphopantothenoylcysteine decarboxylase / phosphopantothenate---cysteine ligase: GT3570_05485.
4) Pantetheine 4'-phosphate <=> Dephospho-CoA. ATP + Pantetheine 4'-phosphate <=> Diphosphate + Dephospho-CoA (R03035, EC 2.7.7.3). Catalysed by pantetheine-phosphate adenylyltransferase: coaD (GT3570_05190).
5) Dephospho-CoA => CoA. ATP + Dephospho-CoA <=> ADP + CoA (R00130, EC 2.7.1.24). Catalysed by dephospho-CoA kinase: GT3570_13365.

Reaction sequence 3:
1) Uracil <=> 5,6-Dihydrouracil. 5,6-Dihydrouracil + NAD+ <=> Uracil + NADH + H+ (R00977, EC 1.3.1.1). Catalysed by dihydropyrimidine dehydrogenase (NAD+) subunit PreT: GT3570_06805; dihydropyrimidine dehydrogenase (NAD+) subunit PreA: GT3570_06810.
2) 5,6-Dihydrouracil => 3-Ureidopropionate. 5,6-Dihydrouracil + H2O <=> 3-Ureidopropionate (R02269, EC 3.5.2.2). Catalysed by dihydropyrimidinase: GT3570_06815.
3) 3-Ureidopropionate => beta-Alanine. 3-Ureidopropionate + H2O <=> beta-Alanine + CO2 + Ammonia (R00905, EC 3.5.1.6). Catalysed by beta-ureidopropionase: GT3570_06800.
4) New starting compound: Thymine => (R)-5,6-Dihydrothymine. (R)-5,6-Dihydrothymine + NAD+ <=> Thymine + NADH + H+ (R11026, EC 1.3.1.1). Catalysed by dihydropyrimidine dehydrogenase (NAD+) subunit PreT: GT3570_06805; dihydropyrimidine dehydrogenase (NAD+) subunit PreA: GT3570_06810.
5) (R)-5,6-Dihydrothymine => (R)-3-Ureidoisobutyrate. (R)-5,6-Dihydrothymine + H2O <=> (R)-3-Ureidoisobutyrate (R03055, EC 3.5.2.2). Catalysed by dihydropyrimidinase: GT3570_06815.
6) (R)-3-Ureidoisobutyrate => (R)-3-Amino-2-methylpropanoate. (R)-3-Ureidoisobutyrate + H2O <=> (R)-3-Amino-2-methylpropanoate + CO2 + Ammonia (R04666, EC 3.5.1.6). Catalysed by beta-ureidopropionase: GT3570_06800.

Further reactions:
3-Aminopropanal => beta-Alanine. 3-Aminopropanal + NAD+ + H2O <=> beta-Alanine + NADH + H+ (R00904, EC 1.2.1.3). Catalysed by aldehyde dehydrogenase (NAD+): GT3570_01010, GT3570_09505.
CoA + Apo-[acyl-carrier protein] => Acyl-carrier protein + Adenosine 3',5'-bisphosphate. CoA + Apo-[acyl-carrier protein] <=> Adenosine 3',5'-bisphosphate + Acyl-carrier protein (R01625, EC 2.7.8.7). Catalysed by holo-[acyl-carrier protein] synthase: GT3570_01160.
Pyruvate => (S)-2-Acetolactate. (S)-2-Acetolactate + CO2 <=> 2 Pyruvate (R00226, EC 2.2.1.6). Catalysed by acetolactate synthase I/II/III large subunit: GT3570_01860, GT3570_09640, GT3570_13040; acetolactate synthase I/III small subunit: GT3570_13035.
(S)-2-Acetolactate => (R)-2,3-Dihydroxy-3-methylbutanoate. (R)-2,3-Dihydroxy-3-methylbutanoate + NADP+ <=> (S)-2-Acetolactate + NADPH + H+ (R04439, EC 1.1.1.86). Catalysed by ketol-acid reductoisomerase: GT3570_13030.
(R)-2,3-Dihydroxy-3-methylbutanoate => 3-Methyl-2-oxobutanoic acid. (R)-2,3-Dihydroxy-3-methylbutanoate <=> 3-Methyl-2-oxobutanoic acid + H2O (R04441, EC 4.2.1.9). Catalysed by dihydroxy-acid dehydratase: GT3570_09550.
Pantetheine => Pantetheine 4'-phosphate. ATP + Pantetheine <=> ADP + Pantetheine 4'-phosphate (R02971, EC 2.7.1.33). Catalysed by type III pantothenate kinase: GT3570_00320.
N-((R)-Pantothenoyl)-L-cysteine => (R)-4'-Phosphopantothenoyl-L-cysteine. ATP + N-((R)-Pantothenoyl)-L-cysteine <=> ADP + (R)-4'-Phosphopantothenoyl-L-cysteine (R04391, EC 2.7.1.33). Catalysed by type III pantothenate kinase: GT3570_00320.

Name of this pathway: Pantothenate and CoA biosynthesis - Geobacillus thermoleovorans KCTC 3570
KEGG pathway gtk00770
Class: Metabolism > Metabolism of cofactors and vitamins

Modules complete in this genome:
Valine/isoleucine biosynthesis, pyruvate => valine / 2-oxobutanoate => isoleucine (M00019)
Pyrimidine degradation, uracil => beta-alanine, thymine => 3-aminoisobutanoate (M00046)
Pantothenate biosynthesis, valine/L-aspartate => pantothenate (M00119)
Coenzyme A biosynthesis, pantothenate => CoA (M00120)
